UDP-N-acetyl-alpha-D-glucosamine biosynthesis in Pseudoalteromonas piratica

Class: Nucleotide-sugar biosynthesis. Proteins placed by automatic annotation (unreviewed entries).

Sub-pathway: UDP-N-acetyl-alpha-D-glucosamine from N-acetyl-alpha-D-glucosamine 1-phosphate
Step 1 of 1: UDP-N-acetylglucosamine diphosphorylase (EC 2.7.7.23); glucosamine-1-phosphate N-acetyltransferase (EC 2.3.1.157). Genes: glmU (OM33_02720, A0A0A7EC10)
  N-acetyl-alpha-D-glucosamine 1-phosphate + UTP + H(+) = UDP-N-acetyl-alpha-D-glucosamine + diphosphate [RHEA:13509]
  alpha-D-glucosamine 1-phosphate + acetyl-CoA = N-acetyl-alpha-D-glucosamine 1-phosphate + CoA + H(+) [RHEA:13725]
